RNA degradation - Aquila chrysaetos chrysaetos (golden eagle)
KEGG pathway achc03018
Organism: Aquila chrysaetos chrysaetos (golden eagle) (Eukaryotes > Animals > Birds > Accipitriformes)
Derived from the reference map by orthology, which does not show that the pathway is active here.
Class: Genetic Information Processing > Folding, sorting and degradation

## Interactions and regulation (reference wiring, genes placed by orthology)
  PAN2 binds PAN3.
  PABPC1L/PABPC1/PABPC4 binds BTG2 group (BTG2, BTG1, TOB1, BTG4, TOB2, 115333256 [TOB]).
  PABPC1L/PABPC1/PABPC4 activates PAN3 by binding.
  PABPC1L/PABPC1/PABPC4 activates CNOT8/CNOT7.

## Genes
  DCPS (115344675): m7GpppX diphosphatase [K12584; EC 3.6.1.59]
  EXOSC1 (115348179): exosome complex component CSL4 isoform X2 [K07573]
  EXOSC2 (115335223): exosome complex component RRP4 [K03679]
  EXOSC3 (115348628): exosome complex component RRP40 isoform X1 [K03681]
  EXOSC8 (115353531): exosome complex component RRP43 [K12586]
  EXOSC6 (115345726): exosome complex component MTR3 [K12587]
  EXOSC7 (115339850): exosome complex component RRP42 [K12589]
  EXOSC4 (115340169): exosome complex component RRP41 [K11600]
  EXOSC9 (115337369): exosome complex component RRP45 [K03678]
  DIS3 (115350621): exosome complex exonuclease RRP44 [K12585; EC 3.1.13.-]
  EXOSC10 (115342570): exosome component 10 isoform X1 [K12591; EC 3.1.13.-]
  C1D (115344447): nuclear nucleic acid-binding protein C1D [K12592]
  MPHOSPH6 (115345666): M-phase phosphoprotein 6 [K12593]
  DIS3L (115341395): DIS3-like exonuclease 1 isoform X1 [K18681; EC 3.1.13.-]
  TENT4B (115345969): LOW QUALITY PROTEIN: terminal nucleotidyltransferase 4B [K03514; EC 2.7.7.19]
  TENT4A (115352963): terminal nucleotidyltransferase 4A isoform X1 [K03514; EC 2.7.7.19]
  ZCCHC7 (115337083): zinc finger CCHC domain-containing protein 7 [K12597]
  MTREX (115336459): exosome RNA helicase MTR4 isoform X1 [K12598; EC 5.6.2.6]
  SKIC2 (115338428): LOW QUALITY PROTEIN: helicase SKI2W [K12599; EC 5.6.2.6]
  SKIC3 (115336709): tetratricopeptide repeat protein 37 isoform X1 [K12600]
  SKIC8 (115342172): WD repeat-containing protein 61 [K12602]
  CNOT6 (115333981): CCR4-NOT transcription complex subunit 6 isoform X1 [K12603; EC 3.1.13.4]
  CNOT6L (115347361): CCR4-NOT transcription complex subunit 6-like [K12603; EC 3.1.13.4]
  CNOT1 (115345702): CCR4-NOT transcription complex subunit 1 isoform X1 [K12604]
  CNOT2 (115336239): CCR4-NOT transcription complex subunit 2 isoform X1 [K12605]
  CNOT4 (115336265): CCR4-NOT transcription complex subunit 4 isoform X1 [K10643; EC 2.3.2.27]
  CNOT8 (115334096): CCR4-NOT transcription complex subunit 8 [K12581]
  CNOT7 (115342366): CCR4-NOT transcription complex subunit 7 [K12581]
  CNOT9 (115342640): CCR4-NOT transcription complex subunit 9 isoform X1 [K12606]
  CNOT10 (115339915): CCR4-NOT transcription complex subunit 10 isoform X1 [K12607]
  DHX36 (115347411): ATP-dependent DNA/RNA helicase DHX36 [K14442; EC 5.6.2.6]
  PARN (115335863): poly(A)-specific ribonuclease PARN isoform X1 [K01148; EC 3.1.13.4]
  PNLDC1 (115344252): poly(A)-specific ribonuclease PNLDC1 isoform X2 [K01148; EC 3.1.13.4]
  115333256: LOW QUALITY PROTEIN: protein BTG1-like [K14443]
  BTG2 (115335233): protein BTG2 [K14443]
  BTG1 (115336125): protein BTG1 [K14443]
  TOB1 (115341512): protein Tob1 [K14443]
  BTG4 (115344945): protein BTG4 [K14443]
  TOB2 (115352637): protein Tob2 isoform X1 [K14443]
  PABPC1L (115339337): polyadenylate-binding protein 1-like isoform X3 [K13126]
  PABPC1 (115340698): polyadenylate-binding protein 1 isoform X1 [K13126]
  PABPC4 (115351494): polyadenylate-binding protein 4 isoform X1 [K13126]
  PAN2 (115351350): PAN2-PAN3 deadenylation complex catalytic subunit PAN2 isoform X1 [K12571; EC 3.1.13.4]
  PAN3 (115353313): PAN2-PAN3 deadenylation complex subunit PAN3 isoform X3 [K12572]
  DCP1A (115333259): mRNA-decapping enzyme 1A isoform X1 [K12610; EC 3.-.-.-]
  DCP1B (115352318): mRNA-decapping enzyme 1B isoform X1 [K12611; EC 3.-.-.-]
  DCP2 (115337499): m7GpppN-mRNA hydrolase isoform X1 [K12613; EC 3.6.1.62]
  DDX6 (115344636): probable ATP-dependent RNA helicase DDX6 [K12614; EC 5.6.2.7]
  EDC3 (115341329): enhancer of mRNA-decapping protein 3 isoform X1 [K12615]
  EDC4 (115345885): enhancer of mRNA-decapping protein 4 isoform X1 [K12616]
  PATL1 (115352045): protein PAT1 homolog 1 isoform X1 [K12617]
  XRN1 (115346761): 5'-3' exoribonuclease 1 isoform X13 [K12618; EC 3.1.13.-]
  XRN2 (115344892): 5'-3' exoribonuclease 2 isoform X1 [K12619; EC 3.1.13.-]
  115338235: U8 snoRNA-decapping enzyme-like [K16855; EC 3.6.1.62, 3.6.1.64]
  LSM1 (115350178): LOW QUALITY PROTEIN: U6 snRNA-associated Sm-like protein LSm1 [K12620]
  LSM3 (115353689): U6 snRNA-associated Sm-like protein LSm3 [K12622]
  LSM4 (115349618): U6 snRNA-associated Sm-like protein LSm4 [K12623]
  LSM5 (115338849): U6 snRNA-associated Sm-like protein LSm5 isoform X1 [K12624]
  LSM6 (115343713): U6 snRNA-associated Sm-like protein LSm6 [K12625]
  LSM7 (115348765): U6 snRNA-associated Sm-like protein LSm7 isoform X1 [K12626]
  LSM8 (115341728): LSM8 homolog, U6 small nuclear RNA associated [K12627]
  ENO3 (115338392): beta-enolase [K01689; EC 4.2.1.11]
  ENO1 (115342950): alpha-enolase isoform X1 [K01689; EC 4.2.1.11]
  ENO2 (115343823): gamma-enolase isoform X1 [K01689; EC 4.2.1.11]
  PNPT1 (115344870): polyribonucleotide nucleotidyltransferase 1, mitochondrial [K00962; EC 2.7.7.8]
  PFKP (115338740): ATP-dependent 6-phosphofructokinase, platelet type isoform X1 [K00850; EC 2.7.1.11]
  PFKL (115347581): ATP-dependent 6-phosphofructokinase, liver type [K00850; EC 2.7.1.11]
  PFKM (115350862): ATP-dependent 6-phosphofructokinase, muscle type [K00850; EC 2.7.1.11]
  HSPA9 (115334112): stress-70 protein, mitochondrial [K04043]
  HSPD1 (115342823): 60 kDa heat shock protein, mitochondrial [K04077; EC 5.6.1.7]
